ADP-L-glycero-beta-D-manno-heptose biosynthesis in Halomonas cerina

Class: Nucleotide-sugar biosynthesis. Proteins placed by automatic annotation (unreviewed entries).

Sub-pathway: ADP-L-glycero-beta-D-manno-heptose from D-glycero-beta-D-manno-heptose 7-phosphate
Step 1 of 4: D-glycero-beta-D-manno-heptose-7-phosphate kinase (EC 2.7.1.167); D-glycero-beta-D-manno-heptose 1-phosphate adenylyltransferase (EC 2.7.7.70). Genes: hldE (FHR94_001335, A0A839VBL8)
  D-glycero-beta-D-manno-heptose 7-phosphate + ATP = D-glycero-beta-D-manno-heptose 1,7-bisphosphate + ADP + H(+) [RHEA:27473]
  D-glycero-beta-D-manno-heptose 1-phosphate + ATP + H(+) = ADP-D-glycero-beta-D-manno-heptose + diphosphate [RHEA:27465]
Step 4 of 4: ADP-glyceromanno-heptose 6-epimerase (EC 5.1.3.20). Genes: hldD (FHR94_001327, A0A839VC64)
  ADP-D-glycero-beta-D-manno-heptose = ADP-L-glycero-beta-D-manno-heptose [RHEA:17577]
